Organism: Paraburkholderia largidicola. Proteins placed by automatic annotation (unreviewed entries).

Sub-pathway: D-ribose 5-phosphate from beta-D-ribopyranose
Step 1 of 2: D-ribose pyranase (EC 5.4.99.62). Genes: rbsD (PPGU16_36390, A0A7I8BPM8)
  beta-D-ribopyranose = beta-D-ribofuranose [RHEA:25432]
Step 2 of 2: ribokinase (EC 2.7.1.15). Genes: rbsK_1 (PPGU16_13830, A0A7I8BI61), rbsK_2 (PPGU16_36380, A0A7I8BQV5), rbsK_3 (PPGU16_42490, A0A7I8BRB2)
  D-ribose + ATP = D-ribose 5-phosphate + ADP + H(+) [RHEA:13697]

Pathway: D-ribose degradation (carbohydrate metabolism) in Paraburkholderia largidicola.
